A KEGG organism pathway
Organism: Erwinia rhapontici (Prokaryotes > Bacteria > Enterobacteria > Erwinia)
Derived from the reference map by orthology, which does not show that the pathway is active here.

Reaction sequence 1
Step 1: D-Erythrose 4-phosphate <=> 4-Phospho-D-erythronate. D-Erythrose 4-phosphate + NAD+ + H2O <=> 4-Phospho-D-erythronate + NADH + H+ (R01825, EC 1.2.1.72). Catalysed by D-erythrose 4-phosphate dehydrogenase: epd (LJN55_04280).
Step 2: 4-Phospho-D-erythronate <=> 2-Oxo-3-hydroxy-4-phosphobutanoate. 4-Phospho-D-erythronate + NAD+ <=> 2-Oxo-3-hydroxy-4-phosphobutanoate + NADH + H+ (R04210, EC 1.1.1.290). Catalysed by erythronate-4-phosphate dehydrogenase: pdxB (LJN55_16150).
Step 3: 2-Oxo-3-hydroxy-4-phosphobutanoate <=> O-Phospho-4-hydroxy-L-threonine. O-Phospho-4-hydroxy-L-threonine + 2-Oxoglutarate <=> 2-Oxo-3-hydroxy-4-phosphobutanoate + L-Glutamate (R05085, EC 2.6.1.52). Catalysed by phosphoserine aminotransferase: serC (LJN55_07485).
Step 4: O-Phospho-4-hydroxy-L-threonine => 2-Amino-3-oxo-4-phosphonooxybutyrate. O-Phospho-4-hydroxy-L-threonine + NAD+ <=> 2-Amino-3-oxo-4-phosphonooxybutyrate + NADH + H+ (R05681, EC 1.1.1.262). Catalysed by 4-hydroxythreonine-4-phosphate dehydrogenase: pdxA (LJN55_19530).
Step 5: 2-Amino-3-oxo-4-phosphonooxybutyrate => 3-Amino-2-oxopropyl phosphate. 2-Amino-3-oxo-4-phosphonooxybutyrate <=> 3-Amino-2-oxopropyl phosphate + CO2 (R07406, EC 1.1.1.262). Catalysed by 4-hydroxythreonine-4-phosphate dehydrogenase: pdxA.
Step 6: 3-Amino-2-oxopropyl phosphate => Pyridoxine phosphate. 3-Amino-2-oxopropyl phosphate + 1-Deoxy-D-xylulose 5-phosphate <=> Pyridoxine phosphate + Orthophosphate + 2 H2O (R05838, EC 2.6.99.2). Catalysed by pyridoxine 5-phosphate synthase: pdxJ (LJN55_17460).
Step 7: Pyridoxine phosphate => Pyridoxal phosphate. Pyridoxine phosphate + Oxygen <=> Hydrogen peroxide + Pyridoxal phosphate (R00278, EC 1.4.3.5). Catalysed by pyridoxamine 5'-phosphate oxidase: pdxH (LJN55_10660).

Further reactions
- O-Phospho-4-hydroxy-L-threonine => 4-Hydroxy-L-threonine. O-Phospho-4-hydroxy-L-threonine + H2O <=> 4-Hydroxy-L-threonine + Orthophosphate (R05086, EC 4.2.3.1). Catalysed by threonine synthase: thrC (LJN55_19755).
- Pyridoxal => Pyridoxal phosphate. ATP + Pyridoxal <=> ADP + Pyridoxal phosphate (R00174, EC 2.7.1.35). Catalysed by pyridoxine kinase: pdxY (LJN55_10670).
- Pyridoxine <=> Pyridoxal. Pyridoxine + Oxygen <=> Pyridoxal + Hydrogen peroxide (R01711, EC 1.4.3.5). Catalysed by pyridoxamine 5'-phosphate oxidase: pdxH.
- Pyridoxine => Pyridoxine phosphate. ATP + Pyridoxine <=> ADP + Pyridoxine phosphate (R01909, EC 2.7.1.35). Catalysed by pyridoxine kinase: pdxY.
- Pyridoxamine phosphate => Pyridoxal phosphate. Pyridoxamine phosphate + H2O + Oxygen <=> Pyridoxal phosphate + Ammonia + Hydrogen peroxide (R00277, EC 1.4.3.5). Catalysed by pyridoxamine 5'-phosphate oxidase: pdxH.
- Pyridoxamine <=> Pyridoxal. Pyridoxamine + H2O + Oxygen <=> Pyridoxal + Ammonia + Hydrogen peroxide (R01710, EC 1.4.3.5). Catalysed by pyridoxamine 5'-phosphate oxidase: pdxH.
- Pyridoxamine => Pyridoxamine phosphate. ATP + Pyridoxamine <=> ADP + Pyridoxamine phosphate (R02493, EC 2.7.1.35). Catalysed by pyridoxine kinase: pdxY.

The pathway described above: Vitamin B6 metabolism - Erwinia rhapontici
KEGG pathway erp00750
Class: Metabolism > Metabolism of cofactors and vitamins

Modules complete in this genome
- Pyridoxal phosphate biosynthesis, erythrose-4P => pyridoxal-P (M00124)
